LPS lipid A biosynthesis in Stappia indica

Class: Bacterial outer membrane biogenesis. Proteins placed by automatic annotation (unreviewed entries).

Member: UDP-N-acetylglucosamine diphosphorylase (EC 2.7.7.23); glucosamine-1-phosphate N-acetyltransferase (EC 2.3.1.157). Genes: glmU (SAMN05421512_104169, A0A285S8I9)
  N-acetyl-alpha-D-glucosamine 1-phosphate + UTP + H(+) = UDP-N-acetyl-alpha-D-glucosamine + diphosphate [RHEA:13509]
  alpha-D-glucosamine 1-phosphate + acetyl-CoA = N-acetyl-alpha-D-glucosamine 1-phosphate + CoA + H(+) [RHEA:13725]
Member: UDP-3-O-(3-hydroxymyristoyl)glucosamine N-acyltransferase (EC 2.3.1.191). Genes: lpxD (SAMN05421512_10471, A0A285S7W6)
  a UDP-3-O-[(3R)-3-hydroxyacyl]-alpha-D-glucosamine + a (3R)-hydroxyacyl-[ACP] = a UDP-2-N,3-O-bis[(3R)-3-hydroxyacyl]-alpha-D-glucosamine + holo-[ACP] + H(+) [RHEA:53836]
Member: lipid-A-disaccharide synthase (EC 2.4.1.182). Genes: lpxB (SAMN05421512_10475, A0A285S7X6)
  a lipid X + a UDP-2-N,3-O-bis[(3R)-3-hydroxyacyl]-alpha-D-glucosamine = a lipid A disaccharide + UDP + H(+) [RHEA:67828]
